One subsystem of EMBL GEMs Neoasaia chiangmaiensis NBRC 101099, a genome-scale metabolic model of Neoasaia chiangmaiensis NBRC 101099: 3 reactions and 2 genes.
The model file names no subsystems; reactions are grouped by the subsystem or pathway that their identifiers have in BiGG, VMH, KEGG or MetaCyc, so a group may be only a fragment of its pathway.

- Acetyl-CoA + H2O + 2,3,4,5-Tetrahydrodipicolinate -> CoA + N-Acetyl-L-2-amino-6-oxopimelate in the cytosol. L-2,3,4,5-tetrahydrodipicolinate N2-acetyltransferase (EC 2.3.1.89), encoded by WP_077807637.1.
- L-Glutamate + N-Acetyl-L-2-amino-6-oxopimelate <-> 2-Oxoglutarate + N6-Acetyl-LL-2,6-diaminoheptanedioate in the cytosol. E N-acetyl-L,L-diaminopimelate aminotransferase (EC 2.6.1.-), encoded by WP_077806903.1.
- H2O + N6-Acetyl-LL-2,6-diaminoheptanedioate <-> LL-2,6-Diaminoheptanedioate + Acetate in the cytosol. N-acetyl-L,L-diaminopimelate deacetylase (EC 3.5.1.47), no gene assigned.

Genes: WP_077806903.1, WP_077807637.1

Subsystem: Lysine biosynthesis